# Purine metabolism - Gloeomargaritales cyanobacterium VI4D9
KEGG pathway gcy00230
Organism: Gloeomargaritales cyanobacterium VI4D9 (Prokaryotes > Bacteria > Cyanobacteriota > unclassified Gloeomargaritales)
Projected from a reference pathway through KEGG orthologs, so not all of it need apply to this organism.
Only part of this genome's gene assignments is listed here.
Class: Metabolism > Nucleotide metabolism

De novo purine biosynthesis, PRPP + glutamine => IMP (module M00048, complete in this genome):
Step 1: 5-Phospho-alpha-D-ribose 1-diphosphate + L-Glutamine => 5-Phosphoribosylamine. 5-Phosphoribosylamine + Diphosphate + L-Glutamate <=> L-Glutamine + 5-Phospho-alpha-D-ribose 1-diphosphate + H2O (R01072, EC 2.4.2.14). Catalysed by amidophosphoribosyltransferase: purF (LQF76_02160).
Step 2: 5-Phosphoribosylamine => 5'-Phosphoribosylglycinamide. ATP + 5-Phosphoribosylamine + Glycine <=> ADP + Orthophosphate + 5'-Phosphoribosylglycinamide (R04144, EC 6.3.4.13). Catalysed by phosphoribosylamine---glycine ligase: purD (LQF76_06820).
Step 3: 5'-Phosphoribosylglycinamide => 5'-Phosphoribosyl-N-formylglycinamide. 10-Formyltetrahydrofolate + 5'-Phosphoribosylglycinamide <=> Tetrahydrofolate + 5'-Phosphoribosyl-N-formylglycinamide (R04325, EC 2.1.2.2). Catalysed by phosphoribosylglycinamide formyltransferase 1: purN (LQF76_11930).
Step 4: 5'-Phosphoribosyl-N-formylglycinamide => 2-(Formamido)-N1-(5'-phosphoribosyl)acetamidine. ATP + 5'-Phosphoribosyl-N-formylglycinamide + L-Glutamine + H2O <=> ADP + Orthophosphate + 2-(Formamido)-N1-(5'-phosphoribosyl)acetamidine + L-Glutamate (R04463, EC 6.3.5.3). Catalysed by phosphoribosylformylglycinamidine synthase subunit PurS: purS (LQF76_09085); phosphoribosylformylglycinamidine synthase subunit PurQ / glutaminase: purQ (LQF76_09080); phosphoribosylformylglycinamidine synthase subunit PurL: purL (LQF76_00290).
Step 5: 2-(Formamido)-N1-(5'-phosphoribosyl)acetamidine => Aminoimidazole ribotide. ATP + 2-(Formamido)-N1-(5'-phosphoribosyl)acetamidine <=> ADP + Orthophosphate + Aminoimidazole ribotide (R04208, EC 6.3.3.1). Catalysed by phosphoribosylformylglycinamidine cyclo-ligase: purM (LQF76_05135).
Step 6: Aminoimidazole ribotide => 5-Carboxyamino-1-(5-phospho-D-ribosyl)imidazole. ATP + Aminoimidazole ribotide + HCO3- <=> ADP + Orthophosphate + 5-Carboxyamino-1-(5-phospho-D-ribosyl)imidazole (R07404, EC 6.3.4.18). Catalysed by 5-(carboxyamino)imidazole ribonucleotide synthase: LQF76_12110.
Step 7: 5-Carboxyamino-1-(5-phospho-D-ribosyl)imidazole <=> 1-(5-Phospho-D-ribosyl)-5-amino-4-imidazolecarboxylate (R07405, EC 5.4.99.18). Catalysed by 5-(carboxyamino)imidazole ribonucleotide mutase: purE (LQF76_00555).
Step 8: 1-(5-Phospho-D-ribosyl)-5-amino-4-imidazolecarboxylate <=> 1-(5'-Phosphoribosyl)-5-amino-4-(N-succinocarboxamide)-imidazole. ATP + 1-(5-Phospho-D-ribosyl)-5-amino-4-imidazolecarboxylate + L-Aspartate <=> ADP + Orthophosphate + 1-(5'-Phosphoribosyl)-5-amino-4-(N-succinocarboxamide)-imidazole (R04591, EC 6.3.2.6). Catalysed by phosphoribosylaminoimidazole-succinocarboxamide synthase: LQF76_13430.
Step 9: 1-(5'-Phosphoribosyl)-5-amino-4-(N-succinocarboxamide)-imidazole <=> 1-(5'-Phosphoribosyl)-5-amino-4-imidazolecarboxamide. 1-(5'-Phosphoribosyl)-5-amino-4-(N-succinocarboxamide)-imidazole <=> Fumarate + 1-(5'-Phosphoribosyl)-5-amino-4-imidazolecarboxamide (R04559, EC 4.3.2.2). Catalysed by adenylosuccinate lyase: purB (LQF76_12735).
Step 10: 1-(5'-Phosphoribosyl)-5-amino-4-imidazolecarboxamide => 1-(5'-Phosphoribosyl)-5-formamido-4-imidazolecarboxamide. 10-Formyltetrahydrofolate + 1-(5'-Phosphoribosyl)-5-amino-4-imidazolecarboxamide <=> Tetrahydrofolate + 1-(5'-Phosphoribosyl)-5-formamido-4-imidazolecarboxamide (R04560, EC 2.1.2.3). Catalysed by phosphoribosylaminoimidazolecarboxamide formyltransferase / IMP cyclohydrolase: purH (LQF76_06635).
Step 11: 1-(5'-Phosphoribosyl)-5-formamido-4-imidazolecarboxamide <=> IMP. IMP + H2O <=> 1-(5'-Phosphoribosyl)-5-formamido-4-imidazolecarboxamide (R01127, EC 3.5.4.10). Catalysed by phosphoribosylaminoimidazolecarboxamide formyltransferase / IMP cyclohydrolase: purH.

Guanine ribonucleotide biosynthesis, IMP => GDP,GTP (module M00050, complete in this genome):
Step 1: IMP => Xanthosine 5'-phosphate. IMP + NAD+ + H2O <=> Xanthosine 5'-phosphate + NADH + H+ (R01130, EC 1.1.1.205). Catalysed by IMP dehydrogenase: LQF76_09190.
Step 2: Xanthosine 5'-phosphate => GMP. ATP + Xanthosine 5'-phosphate + Ammonia <=> AMP + Diphosphate + GMP (R01230, EC 6.3.5.2). Catalysed by GMP synthase (glutamine-hydrolysing): guaA (LQF76_01925). Alternatively: ATP + Xanthosine 5'-phosphate + L-Glutamine + H2O <=> AMP + Diphosphate + GMP + L-Glutamate (R01231, EC 6.3.5.2). Catalysed by GMP synthase (glutamine-hydrolysing): guaA.
Step 3: GMP <=> GDP. ATP + GMP <=> ADP + GDP (R00332, EC 2.7.4.8). Catalysed by guanylate kinase: gmk (LQF76_02705).
Step 4: GDP <=> GTP. ATP + GDP <=> ADP + GTP (R00330, EC 2.7.4.6). Catalysed by nucleoside-diphosphate kinase: ndk (LQF76_11995).

Adenine ribonucleotide biosynthesis, IMP => ADP,ATP (module M00049, complete in this genome):
Step 1: IMP => N6-(1,2-Dicarboxyethyl)-AMP. GTP + IMP + L-Aspartate <=> GDP + Orthophosphate + N6-(1,2-Dicarboxyethyl)-AMP (R01135, EC 6.3.4.4). Catalysed by adenylosuccinate synthase: LQF76_08150.
Step 2: N6-(1,2-Dicarboxyethyl)-AMP => AMP. N6-(1,2-Dicarboxyethyl)-AMP <=> Fumarate + AMP (R01083, EC 4.3.2.2). Catalysed by adenylosuccinate lyase: purB.
Step 3: AMP <=> ADP. ATP + AMP <=> 2 ADP (R00127, EC 2.7.4.3). Catalysed by adenylate kinase: LQF76_03030.
Step 4: ADP <=> ATP. ATP + NDP <=> ADP + Nucleoside triphosphate (R00331, EC 2.7.4.6). Catalysed by nucleoside-diphosphate kinase: ndk.

Adenine ribonucleotide degradation, AMP => Urate (module M00958, partly present):
Step 1: AMP => IMP. Reaction R00181.
Step 2: IMP => Inosine. IMP + H2O <=> Inosine + Orthophosphate (R01126, EC 3.1.3.5). Catalysed by 5'-nucleotidase: LQF76_04275, LQF76_08825; 5'/3'-nucleotidase: surE (LQF76_00140), surE (LQF76_07940).
Step 3: From the substrate of step 1: AMP => Adenosine. AMP + H2O <=> Adenosine + Orthophosphate (R00183, EC 3.1.3.5). Catalysed by 5'-nucleotidase: LQF76_04275, LQF76_08825; 5'/3'-nucleotidase: surE.
Step 4: Adenosine => Inosine. Adenosine + H2O <=> Inosine + Ammonia (R01560, EC 3.5.4.4). Catalysed by purine-nucleoside/S-methyl-5'-thioadenosine phosphorylase / adenosine deaminase: pgeF (LQF76_00375).
Step 5: Inosine <=> Hypoxanthine. Inosine + Orthophosphate <=> Hypoxanthine + alpha-D-Ribose 1-phosphate (R01863, EC 2.4.2.1). Catalysed by purine-nucleoside/S-methyl-5'-thioadenosine phosphorylase / adenosine deaminase: pgeF.
Step 6: Hypoxanthine => Xanthine. Reaction R01768 or R01769.
Step 7: Xanthine => Urate. Reaction R02103 or R02107.

Guanine ribonucleotide degradation, GMP => Urate (module M00959, partly present):
Step 1: GMP => Guanosine. GMP + H2O <=> Guanosine + Orthophosphate (R01227, EC 3.1.3.5). Catalysed by 5'-nucleotidase: LQF76_04275, LQF76_08825; 5'/3'-nucleotidase: surE.
Step 2: Guanosine <=> Guanine. Guanosine + Orthophosphate <=> Guanine + alpha-D-Ribose 1-phosphate (R02147, EC 2.4.2.1). Catalysed by purine-nucleoside/S-methyl-5'-thioadenosine phosphorylase / adenosine deaminase: pgeF.
Step 3: Guanine => Xanthine. Reaction R01676.
Step 4: Xanthine => Urate. Reaction R02103 or R02107.

Further reactions:
- D-Ribose 5-phosphate => 5-Phospho-alpha-D-ribose 1-diphosphate. ATP + D-Ribose 5-phosphate <=> AMP + 5-Phospho-alpha-D-ribose 1-diphosphate (R01049, EC 2.7.6.1). Catalysed by ribose-phosphate pyrophosphokinase: LQF76_07280.
- 1-(5'-Phosphoribosyl)-5-amino-4-imidazolecarboxamide <=> 5-Amino-4-imidazolecarboxyamide. 1-(5'-Phosphoribosyl)-5-amino-4-imidazolecarboxamide + Diphosphate <=> 5-Amino-4-imidazolecarboxyamide + 5-Phospho-alpha-D-ribose 1-diphosphate (R04378, EC 2.4.2.7). Catalysed by adenine phosphoribosyltransferase: LQF76_14320.
- dAMP <=> dADP. ATP + dAMP <=> ADP + dADP (R01547, EC 2.7.4.3). Catalysed by adenylate kinase: LQF76_03030.
- dADP <=> dATP. ATP + dADP <=> ADP + dATP (R01137, EC 2.7.4.6). Catalysed by nucleoside-diphosphate kinase: ndk.
- dAMP <=> Deoxyadenosine. dAMP + H2O <=> Deoxyadenosine + Orthophosphate (R02088, EC 3.1.3.5). Catalysed by 5'-nucleotidase: LQF76_04275, LQF76_08825; 5'/3'-nucleotidase: surE.
- AMP <=> Adenine. AMP + Diphosphate <=> Adenine + 5-Phospho-alpha-D-ribose 1-diphosphate (R00190, EC 2.4.2.7). Catalysed by adenine phosphoribosyltransferase: LQF76_14320.
- Adenosine <=> Adenine. Adenosine + Orthophosphate <=> Adenine + alpha-D-Ribose 1-phosphate (R01561, EC 2.4.2.1). Catalysed by purine-nucleoside/S-methyl-5'-thioadenosine phosphorylase / adenosine deaminase: pgeF.
- Xanthosine 5'-phosphate => Xanthosine. Xanthosine 5'-phosphate + H2O <=> Xanthosine + Orthophosphate (R02719, EC 3.1.3.5). Catalysed by 5'-nucleotidase: LQF76_04275, LQF76_08825; 5'/3'-nucleotidase: surE.
- ATP => 3',5'-Cyclic AMP. ATP <=> 3',5'-Cyclic AMP + Diphosphate (R00089, EC 4.6.1.1). Catalysed by adenylate cyclase: LQF76_02385, LQF76_03295, LQF76_03735, LQF76_10640.
- 3',5'-Cyclic AMP => AMP. 3',5'-Cyclic AMP + H2O <=> AMP (R00191, EC 3.1.4.53). Catalysed by 3',5'-cyclic-AMP phosphodiesterase: cpdA (LQF76_11825).
- ATP => dATP. dATP + Thioredoxin disulfide + H2O <=> ATP + Thioredoxin (R02014, EC 1.17.4.2). Catalysed by ribonucleotide reductase, class II: LQF76_14335.
- dGDP <=> dGTP. ATP + dGDP <=> ADP + dGTP (R01857, EC 2.7.4.6). Catalysed by nucleoside-diphosphate kinase: ndk.
- dGTP => dGMP. dGTP + H2O <=> dGMP + Diphosphate (R01855, EC 3.6.1.-). Catalysed by XTP/dITP diphosphohydrolase: rdgB (LQF76_01230).
- dGMP <=> Deoxyguanosine. dGMP + H2O <=> Deoxyguanosine + Orthophosphate (R01968, EC 3.1.3.5). Catalysed by 5'-nucleotidase: LQF76_04275, LQF76_08825; 5'/3'-nucleotidase: surE.
- dGMP <=> dGDP. ATP + dGMP <=> ADP + dGDP (R02090, EC 2.7.4.8). Catalysed by guanylate kinase: gmk.
- N6-Succino-2-amino-2'-deoxyadenylate => dZMP. N6-Succino-2-amino-2'-deoxyadenylate <=> dZMP + Fumarate (R12851, EC 4.3.2.2). Catalysed by adenylosuccinate lyase: purB.
- dZMP => dZDP. dZMP + ATP <=> dZDP + ADP (R12852, EC 2.7.4.8). Catalysed by guanylate kinase: gmk.
- dZDP => dZTP. dZDP + ATP <=> dZTP + ADP (R12853, EC 2.7.4.6). Catalysed by nucleoside-diphosphate kinase: ndk.
- GTP => Guanosine 3'-diphosphate 5'-triphosphate. ATP + GTP <=> AMP + Guanosine 3'-diphosphate 5'-triphosphate (R00429, EC 2.7.6.5). Catalysed by GTP diphosphokinase / guanosine-3',5'-bis(diphosphate) 3'-diphosphatase: LQF76_11760.
- Guanosine 3'-diphosphate 5'-triphosphate <=> Guanosine 3',5'-bis(diphosphate). Guanosine 3'-diphosphate 5'-triphosphate + H2O <=> Guanosine 3',5'-bis(diphosphate) + Orthophosphate (R03409, EC 3.6.1.11, 3.6.1.40). Catalysed by exopolyphosphatase / guanosine-5'-triphosphate,3'-diphosphate pyrophosphatase: LQF76_02465.
- Guanosine 3',5'-bis(diphosphate) <=> GDP. Guanosine 3',5'-bis(diphosphate) + H2O <=> GDP + Diphosphate (R00336, EC 3.1.7.2). Catalysed by GTP diphosphokinase / guanosine-3',5'-bis(diphosphate) 3'-diphosphatase: LQF76_11760.
- GTP => 3',5'-Cyclic GMP. GTP <=> 3',5'-Cyclic GMP + Diphosphate (R00434, EC 4.6.1.1). Catalysed by adenylate cyclase: LQF76_02385, LQF76_03295, LQF76_03735, LQF76_10640.
- GTP => dGTP. dGTP + Thioredoxin disulfide + H2O <=> GTP + Thioredoxin (R02020, EC 1.17.4.2). Catalysed by ribonucleotide reductase, class II: LQF76_14335.
- IDP <=> ITP. ATP + IDP <=> ADP + ITP (R00722, EC 2.7.4.6). Catalysed by nucleoside-diphosphate kinase: ndk.
- ITP => IMP. ITP + H2O <=> IMP + Diphosphate (R00720, EC 3.6.1.66). Catalysed by XTP/dITP diphosphohydrolase: rdgB.
- ADP-ribose => D-Ribose 5-phosphate. ADP-ribose + H2O <=> AMP + D-Ribose 5-phosphate (R01054, EC 3.6.1.13, 3.6.1.-). Catalysed by ADP-ribose diphosphatase: LQF76_07690.
- alpha-D-Ribose 1-phosphate <=> D-Ribose 5-phosphate (R01057, EC 5.4.2.2). Catalysed by phosphoglucomutase: LQF76_07980.
- XTP => Xanthosine 5'-phosphate. XTP + H2O <=> Xanthosine 5'-phosphate + Diphosphate (R02720, EC 3.6.1.66). Catalysed by XTP/dITP diphosphohydrolase: rdgB.
- dIDP <=> dITP. ATP + dIDP <=> ADP + dITP (R03530, EC 2.7.4.6). Catalysed by nucleoside-diphosphate kinase: ndk.
- dITP => 2'-Deoxyinosine 5'-phosphate. dITP + H2O <=> 2'-Deoxyinosine 5'-phosphate + Diphosphate (R03531, EC 3.6.1.66). Catalysed by XTP/dITP diphosphohydrolase: rdgB.
- 3'-AMP => Adenosine. 3'-AMP + H2O <=> Adenosine + Orthophosphate (R01562, EC 3.1.3.6). Catalysed by 5'/3'-nucleotidase: surE.
- Guanosine 3'-phosphate => Guanosine. Guanosine 3'-phosphate + H2O <=> Guanosine + Orthophosphate (R02148, EC 3.1.3.6). Catalysed by 5'/3'-nucleotidase: surE.
- Sulfate => Adenylyl sulfate. ATP + Sulfate <=> Diphosphate + Adenylyl sulfate (R00529, EC 2.7.7.4). Catalysed by sulfate adenylyltransferase: sat (LQF76_13625).

Modules complete in this genome:
- De novo purine biosynthesis, PRPP + glutamine => IMP (M00048)
- Adenine ribonucleotide biosynthesis, IMP => ADP,ATP (M00049)
- Guanine ribonucleotide biosynthesis, IMP => GDP,GTP (M00050)
- PRPP biosynthesis, ribose-5P => PRPP (M00005)
